Carbohydrate-active enzymes of one genome, by CAZy family (locus or protein name [GenBank protein]).
Glycoside Hydrolases (GH) in 39 proteins; GlycosylTransferases (GT) in 36 proteins; Carbohydrate Esterases (CE) in 3 proteins; Carbohydrate-Binding Modules (CBM) in 6 proteins

GH1 (4): GM657_05310 [QOX83576.1]; GM657_00470 [QOX82750.1]; GM657_13365 [QOX85013.1]; GM657_00820 [QOX82813.1]
GH2 (2): GM657_02310 (EbgA) [QOX83074.1]; GM657_00260 (UidA) [QOX82711.1]
GH3 (2): GM657_03350 [QOX83253.1]; GM657_02135 [QOX85275.1]
GH4 (1): GM657_13505 [QOX85433.1]
GH13 (4): GM657_13480 [QOX85030.1]; GM657_02950 (TreC) [QOX85286.1]; GM657_10150 [QOX84443.1]; GM657_10550 [QOX84514.1]
GH25 (3): GM657_05180 [QOX83555.1]; GM657_10050 [QOX84425.1]; GM657_02390 [QOX83088.1]
GH25+CBM50 (1): GM657_07615 [QOX83986.1]
GH25+CBM50+CBM50 (1): GM657_05730 [QOX83648.1]
GH29 (3): GM657_13265 [QOX84994.1]; GM657_09405 [QOX84316.1]; GM657_13710 [QOX85072.1]
GH31+CBM32 (1): GM657_13820 [QOX85092.1]
GH32 (1): GM657_10560 [QOX84516.1]
GH35 (1): GM657_01665 [QOX82961.1]
GH36 (2): GM657_05000 [QOX83522.1]; GM657_10420 [QOX84490.1]
GH38 (1): GM657_00460 [QOX82748.1]
GH59 (2): GM657_00265 [QOX82712.1]; GM657_00310 [QOX82720.1]
GH65 (1): GM657_04720 [QOX83469.1]
GH73 (1): GM657_05365 [QOX83585.1]
GH78 (1): GM657_12155 [QOX84799.1]
GH125 (1): GM657_13375 [QOX85015.1]
GH170 (3): GM657_00640 [QOX82780.1]; GM657_14100 [QOX85141.1]; GM657_10405 [QOX84487.1]
GHnc (1): GM657_02330 [QOX83078.1]
GT2 (10): GM657_07725 (fragment) [QOX84008.1]; GM657_05335 [QOX83581.1]; GM657_01415 [QOX82918.1]; GM657_01485 [QOX82931.1]; GM657_03405 [QOX83263.1]; GM657_01410 [QOX82917.1]; GM657_10265 [QOX84461.1]; GM657_01420 [QOX82919.1]; GM657_05275 [QOX83570.1]; GM657_03160 [QOX83220.1]
GT4 (13): GM657_11415 [QOX84667.1]; GM657_04155 [QOX83376.1]; GM657_10270 [QOX84462.1]; GM657_14330 [QOX85181.1]; GM657_01730 [QOX82972.1]; GM657_07985 [QOX84056.1]; GM657_01725 [QOX82971.1]; GM657_07980 (fragment) [QOX84055.1]; GM657_10255 [QOX84459.1]; GM657_05750 [QOX83652.1]; GM657_04150 [QOX83375.1]; GM657_07970 (fragment) [QOX84053.1]; GM657_11420 [QOX84668.1]
GT5 (1): GM657_10160 (GlgA) [QOX84445.1]
GT8 (2): GM657_04985 [QOX83519.1]; GM657_04990 [QOX83520.1]
GT28 (1): GM657_06455 (MurG) [QOX83772.1]
GT35 (1): GM657_10155 (GlgP) [QOX84444.1]
GT51 (3): GM657_07450 [QOX83955.1]; GM657_08960 [QOX84239.1]; GM657_03910 [QOX83357.1]
GT111 (1): GM657_10275 [QOX84463.1]
GT113 (1): GM657_10260 [QOX84460.1]
GT119 (2): GM657_06670 [QOX83810.1]; GM657_05990 [QOX83693.1]
GT125 (1): GM657_10290 [QOX84466.1]
CE4 (1): GM657_10000 [QOX84416.1]
CE9 (2): GM657_01655 (NagA) [QOX82960.1]; GM657_09340 (NagA) [QOX84305.1]
CBM34+GH13 (1): GM657_04715 [QOX85314.1]
CBM48+GH13 (1): GM657_10175 (GlgB) [QOX84448.1]
CBM50 (1): GM657_06955 [QOX83863.1]

Together, these records describe Lacticaseibacillus rhamnosus GG JL-1.